Organism: Urocolius indicus. Proteins placed by automatic annotation (unreviewed entries).

Member: phosphatidylinositol N-acetylglucosaminyltransferase (EC 2.4.1.198). Genes: Piga (UROIND_R10627, A0A852KVG7)
  a 1,2-diacyl-sn-glycero-3-phospho-(1D-myo-inositol) + UDP-N-acetyl-alpha-D-glucosamine = a 6-(N-acetyl-alpha-D-glucosaminyl)-1-(1,2-diacyl-sn-glycero-3-phospho)-1D-myo-inositol + UDP + H(+) [RHEA:14789]
Other members. Genes: Pigh (UROIND_R06173, A0A852KC24), Pigo (UROIND_R03673, A0A852KD98), Pigv (UROIND_R12573, A0A852KG75), Pigl (UROIND_R08918, A0A852KHY7), Pigx (UROIND_R05812, A0A852KM15), Pigk (UROIND_R13529, A0A852KQY3), Pigf (UROIND_R10364, A0A852KXB7), Pign (UROIND_R07057, A0A852KY94), Pigm (UROIND_R05600, A0A852L108), Pigp (UROIND_R09085, A0A852L7G5), Pigc (UROIND_R07223, A0A852LAK9), Pigs (UROIND_R00191, A0A852LDX9), Pigw (UROIND_R03177, A0A852LFD9)

Pathway: glycosylphosphatidylinositol-anchor biosynthesis (glycolipid biosynthesis) in Urocolius indicus.
